Citric Acid Cycle in Neosynechococcus sphagnicola sy1 CAUP A 1101
Subsystem of EMBL GEMs Neosynechococcus sphagnicola sy1 CAUP A 1101, a genome-scale metabolic model of Neosynechococcus sphagnicola sy1 CAUP A 1101. It holds 5 reactions and 5 genes.
The model file names no subsystems; reactions are grouped by the subsystem or pathway that their identifiers have in BiGG, VMH, KEGG or MetaCyc, so a group may be only a fragment of its pathway.

1. Fumarase, EC 4.2.1.2
   Fumarate + H2O ⇌ L-Malate  (cytosol)
   Genes: WP_036536233.1

2. Malate dehydrogenase, EC 1.1.1.37
   L-Malate + NAD+ ⇌ H+ + NADH + Oxaloacetate  (cytosol)
   Genes: WP_036530279.1 or WP_036535181.1

3. Citrate synthase, EC 2.3.3.3
   Acetyl-CoA + H2O + Oxaloacetate → Citrate + CoA + H+  (cytosol)
   Genes: WP_036531233.1

4. ATP-Citrate lyase, EC 4.1.3.6
   ATP + Citrate + CoA → Acetyl-CoA + ADP + Oxaloacetate + Phosphate  (cytosol)

5. Isocitrate dehydrogenase (NADP), EC 1.1.1.42
   Isocitrate + NADP+ ⇌ 2-Oxoglutarate + CO2 + NADPH  (cytosol)
   Genes: WP_036530676.1